SEC16A: predicted functional interactions
Reactome functional interaction network. Organism: Homo sapiens.

SEC16A has a predicted functional interaction (classifier score) with ARFGAP2 (0.90), BAG3 (0.88), CLTC (0.90), CLTCL1 (0.88), COPA (0.90), DNAAF10 (0.90), ERN2 (0.90), GAK (0.91), HSPA1A (0.93), LRRK2 (0.91), MAP7 (0.91), MYH9 (0.88), NUP155 (0.93), PFN1 (0.88), PKP3 (0.88), RAB7A (0.90), RAB9A (0.89), SAR1A (0.96), SEC23B (0.92), STX6 (0.89), USO1 (0.88), VCP (0.93), XPO1 (0.93).